Organism: Fluviicola chungangensis. Proteins placed by automatic annotation (unreviewed entries).

Sub-pathway: 1,4-dihydroxy-2-naphthoate from chorismate
Step 2 of 7: 2-succinyl-5-enolpyruvyl-6-hydroxy-3-cyclohexene-1-carboxylic-acid synthase (EC 2.2.1.9). Genes: menD (FO442_09400, A0A556MY14)
  isochorismate + 2-oxoglutarate + H(+) = 5-enolpyruvoyl-6-hydroxy-2-succinyl-cyclohex-3-ene-1-carboxylate + CO2 [RHEA:25593]
Step 6 of 7: 1,4-dihydroxy-2-naphthoyl-CoA synthase (EC 4.1.3.36). Genes: menB (FO442_15135, A0A556MMS3)
  2-succinylbenzoyl-CoA + H(+) = 1,4-dihydroxy-2-naphthoyl-CoA + H2O [RHEA:26562]

Pathway: 1,4-dihydroxy-2-naphthoate biosynthesis (quinol/quinone metabolism) in Fluviicola chungangensis.
